RNA processing > RNA modification > tRNA maturation > tRNA methylation > TRM11-TRM112 tRNA guanine-methyltransferase complex > component TRM112
Zea mays, MapMan bin assignment (MapMan store resource 537)

Identifier: 16.2.4.12.5.2
Parent bin: RNA processing > RNA modification > tRNA maturation > tRNA methylation > TRM11-TRM112 tRNA guanine-methyltransferase complex

Genes assigned to this bin (1):
- LOC100217212 (Multifunctional methyltransferase subunit TRM112-like protein)
